One subsystem of AGORA2 Klebsiella michiganensis 10 5250, a genome-scale metabolic model of Klebsiella michiganensis 10 5250, version 2.01: 189 reactions and 100 genes.
Reactions are grouped by the subsystem they have in other AGORA2 strains.

1. Demand for ATP, Cytosolic
   ATP + H2O -> ADP + H+ + phosphate  (cytoplasm)
   MetaNetX MNXR892

2. DNA replication
   -> DNA replication  (cytoplasm)
   Genes: Klebsiella_michiganensis_10_5250__.RAST.CDS.3381 and Klebsiella_michiganensis_10_5250__.RAST.CDS.4412 and unknown gene and Klebsiella_michiganensis_10_5250__.RAST.CDS.1761 and unknown gene and Klebsiella_michiganensis_10_5250__.RAST.CDS.5563 and Klebsiella_michiganensis_10_5250__.RAST.CDS.3382 and Klebsiella_michiganensis_10_5250__.RAST.CDS.5008 and Klebsiella_michiganensis_10_5250__.RAST.CDS.1898 and unknown gene and Klebsiella_michiganensis_10_5250__.RAST.CDS.3607 and Klebsiella_michiganensis_10_5250__.RAST.CDS.2682 and Klebsiella_michiganensis_10_5250__.RAST.CDS.4763 and Klebsiella_michiganensis_10_5250__.RAST.CDS.3767 and unknown genes and Klebsiella_michiganensis_10_5250__.RAST.CDS.3525 and Klebsiella_michiganensis_10_5250__.RAST.CDS.2651 and unknown gene and Klebsiella_michiganensis_10_5250__.RAST.CDS.2644 and unknown gene and Klebsiella_michiganensis_10_5250__.RAST.CDS.3379 and Klebsiella_michiganensis_10_5250__.RAST.CDS.948

3. Protein biosynthesis
   -> Protein biosynthesis  (cytoplasm)
   Genes: Klebsiella_michiganensis_10_5250__.RAST.CDS.26 and Klebsiella_michiganensis_10_5250__.RAST.CDS.2939 and Klebsiella_michiganensis_10_5250__.RAST.CDS.2934 and Klebsiella_michiganensis_10_5250__.RAST.CDS.2925 and Klebsiella_michiganensis_10_5250__.RAST.CDS.4220 and Klebsiella_michiganensis_10_5250__.RAST.CDS.2941 and Klebsiella_michiganensis_10_5250__.RAST.CDS.2949 and unknown gene and Klebsiella_michiganensis_10_5250__.RAST.CDS.2923 and Klebsiella_michiganensis_10_5250__.RAST.CDS.1995 and unknown gene and Klebsiella_michiganensis_10_5250__.RAST.CDS.2815 and (Klebsiella_michiganensis_10_5250__.RAST.CDS.2920 or Klebsiella_michiganensis_10_5250__.RAST.CDS.4746) and Klebsiella_michiganensis_10_5250__.RAST.CDS.21 and unknown gene and Klebsiella_michiganensis_10_5250__.RAST.CDS.5553 and Klebsiella_michiganensis_10_5250__.RAST.CDS.2938 and Klebsiella_michiganensis_10_5250__.RAST.CDS.1306 and Klebsiella_michiganensis_10_5250__.RAST.CDS.2924 and Klebsiella_michiganensis_10_5250__.RAST.CDS.2919 and Klebsiella_michiganensis_10_5250__.RAST.CDS.3654 and Klebsiella_michiganensis_10_5250__.RAST.CDS.1314 and Klebsiella_michiganensis_10_5250__.RAST.CDS.25 and unknown gene and Klebsiella_michiganensis_10_5250__.RAST.CDS.2084 and Klebsiella_michiganensis_10_5250__.RAST.CDS.4396 and Klebsiella_michiganensis_10_5250__.RAST.CDS.2942 and Klebsiella_michiganensis_10_5250__.RAST.CDS.2930 and Klebsiella_michiganensis_10_5250__.RAST.CDS.2915 and Klebsiella_michiganensis_10_5250__.RAST.CDS.3255 and Klebsiella_michiganensis_10_5250__.RAST.CDS.3254 and Klebsiella_michiganensis_10_5250__.RAST.CDS.2928 and Klebsiella_michiganensis_10_5250__.RAST.CDS.2933 and Klebsiella_michiganensis_10_5250__.RAST.CDS.2908 and Klebsiella_michiganensis_10_5250__.RAST.CDS.3652 and Klebsiella_michiganensis_10_5250__.RAST.CDS.5288 and Klebsiella_michiganensis_10_5250__.RAST.CDS.2931 and Klebsiella_michiganensis_10_5250__.RAST.CDS.2926 and unknown gene and Klebsiella_michiganensis_10_5250__.RAST.CDS.184 and Klebsiella_michiganensis_10_5250__.RAST.CDS.2791 and Klebsiella_michiganensis_10_5250__.RAST.CDS.3181 and unknown gene and Klebsiella_michiganensis_10_5250__.RAST.CDS.2917 and Klebsiella_michiganensis_10_5250__.RAST.CDS.2176 and Klebsiella_michiganensis_10_5250__.RAST.CDS.5010 and Klebsiella_michiganensis_10_5250__.RAST.CDS.23 and Klebsiella_michiganensis_10_5250__.RAST.CDS.2937 and Klebsiella_michiganensis_10_5250__.RAST.CDS.1891 and Klebsiella_michiganensis_10_5250__.RAST.CDS.1603 and (Klebsiella_michiganensis_10_5250__.RAST.CDS.4050 or Klebsiella_michiganensis_10_5250__.RAST.CDS.2990) and Klebsiella_michiganensis_10_5250__.RAST.CDS.2681 and (Klebsiella_michiganensis_10_5250__.RAST.CDS.4828 or Klebsiella_michiganensis_10_5250__.RAST.CDS.2515) and (Klebsiella_michiganensis_10_5250__.RAST.CDS.3526 or Klebsiella_michiganensis_10_5250__.RAST.CDS.4745) and Klebsiella_michiganensis_10_5250__.RAST.CDS.3182 and Klebsiella_michiganensis_10_5250__.RAST.CDS.2814 and Klebsiella_michiganensis_10_5250__.RAST.CDS.2929 and Klebsiella_michiganensis_10_5250__.RAST.CDS.2918 and Klebsiella_michiganensis_10_5250__.RAST.CDS.5328 and Klebsiella_michiganensis_10_5250__.RAST.CDS.3900 and Klebsiella_michiganensis_10_5250__.RAST.CDS.3653 and Klebsiella_michiganensis_10_5250__.RAST.CDS.24 and Klebsiella_michiganensis_10_5250__.RAST.CDS.4417 and Klebsiella_michiganensis_10_5250__.RAST.CDS.2948 and Klebsiella_michiganensis_10_5250__.RAST.CDS.3897 and Klebsiella_michiganensis_10_5250__.RAST.CDS.2935 and Klebsiella_michiganensis_10_5250__.RAST.CDS.3899 and Klebsiella_michiganensis_10_5250__.RAST.CDS.4813 and Klebsiella_michiganensis_10_5250__.RAST.CDS.2936 and Klebsiella_michiganensis_10_5250__.RAST.CDS.2849 and Klebsiella_michiganensis_10_5250__.RAST.CDS.3975 and Klebsiella_michiganensis_10_5250__.RAST.CDS.2932 and Klebsiella_michiganensis_10_5250__.RAST.CDS.2087 and Klebsiella_michiganensis_10_5250__.RAST.CDS.2922 and Klebsiella_michiganensis_10_5250__.RAST.CDS.2940 and Klebsiella_michiganensis_10_5250__.RAST.CDS.2927 and Klebsiella_michiganensis_10_5250__.RAST.CDS.2848

4. RNA transcription
   -> RNA transcription  (cytoplasm)
   Genes: Klebsiella_michiganensis_10_5250__.RAST.CDS.2683 and Klebsiella_michiganensis_10_5250__.RAST.CDS.2795 and unknown gene and Klebsiella_michiganensis_10_5250__.RAST.CDS.3655 and Klebsiella_michiganensis_10_5250__.RAST.CDS.2916 and Klebsiella_michiganensis_10_5250__.RAST.CDS.3383 and Klebsiella_michiganensis_10_5250__.RAST.CDS.2668 and unknown genes and Klebsiella_michiganensis_10_5250__.RAST.CDS.2046 and unknown gene and Klebsiella_michiganensis_10_5250__.RAST.CDS.2085 and Klebsiella_michiganensis_10_5250__.RAST.CDS.3656

Boundary reactions, cytoplasm, leaves the system: 4-Hydroxy-benzyl alcohol; 5-deoxyribose; 5-Methylthio-D-ribose; Hydroquinone.

Boundary reactions, cytoplasm, both ways: 4,5-dihydroxy-2,3-pentanedione; Produced biomass.

Boundary reactions, extracellular, both ways: (S)-propane-1,2-diol; 1,5-Diaminopentane; meso-2,6-Diaminoheptanedioate; 2-Dehydro-3-deoxy-D-gluconate; 2-Hydroxyphenylacetate; (3,4-dihydroxyphenyl)acetate; 3-Hydroxyphenylacetate; Malonate; L-cysteate(1-); Acetate; Acetaldehyde; N-acetyl-D-glucosamine; (R)-Acetoin; Adenosine; Adenosylcobalamin; 2-Oxoglutarate; D-alanine; L-alanine; L-alanyl-L-aspartate; L-alanyl-L-glutamine; L-alanyl-L-glutamate; L-alanylglycine; L-alanyl-L-histidine; L-alanyl-L-leucine; L-alanyl-L-threonine; Allantoin; D-Arabinose; L-arabinose; Arbutin; L-arginine; arsenite; arsenate; L-aspartate; butanesulfonate; calcium(2+); Cob(I)alamin; Cob(II)alamin; Cadmium; cellobiose; L-cysteinylglycine; Choline; Citrate; Chloride; Carbon dioxide; Co2+; cytosine; Cu2+; Cyanate; Cytidine; 2-deoxyadenosine; Deoxycytidine; Deoxyguanosine; 2,3-dihydroxicinnamic acid; 3-(2,3-Dihydroxyphenyl)propanoate; Diacetyl; Deoxyinosine; 2-deoxy-D-ribose; Deoxyuridine; Ethanolamine; ethanesulfonate; Ethanol; Fe2+; Fe3+; Ferrichrome; Formate; D-Fructose; L-Fucose 1-phosphate; Fumarate; D-Glucose 6-phosphate; D-Galactose; D-Galactarate; D-Galactonate; galactitol; D-Galacturonate; D-Glucosamine; glycolaldehyde; D-glucose; D-gluconate; D-glucarate(2-); D-glucuronate; L-glutamine; L-glutamate; Glycine; Glycyl-L-asparagine; Glycyl-L-aspartate; glycine betaine; Glycerol; Glycerol 3-phosphate; Gly-Cys; Glycyl-L-glutamine; Glycyl-L-glutamate; Glycylleucine; Glycyl-L-methionine; Glycylphenylalanine; Glycylproline; Glycyl-L-tyrosine; Guanosine; proton; Water; Hexadecanoate (n-C16:0); hexanesulfonate; Hg2+; L-histidine; Hypoxanthine; L-isoleucine; Indole; myo-inositol; Inosine; Isethionic acid; potassium; D-lactate; L-lactate; Lactose; L-leucine; L-lysine; L-malate; Maltose; Maltohexaose; maltotriose; D-Mannose; D-Mannose 6-phosphate; mannotriose (beta-1,4); Melibiose; D-Methionine; L-methionine; L-methionyl-L-alanine; L-methionine-R-sulfoxide; L-Methionine Sulfoxide; magnesium; Mn2+; D-Mannitol; 3-(n-Morpholino)Propanesulfonic Acid; methanesulfonate; Sodium; Ammonium; nickel; NMN; Nitrite; Nitrate; O2; octadecanoate (n-C18:0); Ornithine; oxalate(2-); Lead; L-phenylalanine; Protoheme; hydrogenphosphate; (R)-Pantothenate; Diphosphate; Phenylpropanoate.

Boundary reactions, extracellular, both ways: L-proline; Putrescine; D-ribose; L-Rhamnose; Salicin; D-glucitol; D-serine; L-serine; Siroheme; sulfate; Spermidine; Succinate; Sucrose; sulfoacetate; Taurine; Thiamin; Thymidine; Trehalose; L-tryptophan; thiosulfate(2-); tetradecanoate (n-C14:0); L-tyrosine; uracil; Uridine; L-valine; Xanthine; xanthosine; aldehydo-D-xylose; Zinc.

Subsystem: Exchange/demand reaction